Arginine and proline metabolism in Serinicoccus profundi MCCC 1A05965
Subsystem of EMBL GEMs Serinicoccus profundi MCCC 1A05965, a genome-scale metabolic model of Serinicoccus profundi MCCC 1A05965. It holds 24 reactions and 19 genes.
The model file names no subsystems; reactions are grouped by the subsystem or pathway that their identifiers have in BiGG, VMH, KEGG or MetaCyc, so a group may be only a fragment of its pathway.

1. Acetylornithine deacetylase (ACODA), EC 3.5.1.16
   N2-Acetyl-L-ornithine + H2O => Acetate + Ornithine  (cytosol)
   Genes: WP_010146054.1

2. Ornithine carbamoyltransferase (OCBT), EC 2.1.3.3
   Carbamoyl phosphate + Ornithine <=> L-Citrulline + H+ + Phosphate  (cytosol)
   Genes: WP_010148109.1

3. Argininosuccinate synthase (ARGSS), EC 6.3.4.5
   L-Aspartate + ATP + L-Citrulline => AMP + N(omega)-(L-Arginino)succinate + H+ + Diphosphate  (cytosol)
   Genes: WP_010148704.1

4. Argininosuccinate lyase (ARGSL), EC 4.3.2.1
   N(omega)-(L-Arginino)succinate <=> L-Arginine + Fumarate  (cytosol)
   Genes: WP_010148704.1

5. Ornithine cyclodeaminase (ORNCD), EC 4.3.1.12
   Ornithine => Ammonium + L-Proline  (cytosol)
   Genes: WP_010146945.1

6. Proline dehydrogenase (PROD2), EC 1.5.99.8
   FAD + L-Proline => 1-Pyrroline-5-carboxylate + FADH2 + H+  (cytosol)
   Genes: WP_010146430.1 or WP_029541221.1

7. 1-pyrroline-5-carboxylate dehydrogenase (P5CD), EC 1.5.1.12
   1-Pyrroline-5-carboxylate + 2 H2O + NAD+ => L-Glutamate + H+ + NADH  (cytosol)
   Genes: WP_010146430.1 or WP_010148759.1

8. N-acetylglutamate synthase (ACGS), EC 2.3.1.1
   Acetyl-CoA + L-Glutamate => N-Acetyl-L-glutamate + CoA + H+  (cytosol)

9. Acetylornithine transaminase (ACOTA), EC 2.6.1.11
   N2-Acetyl-L-ornithine + 2-Oxoglutarate <=> N-Acetyl-L-glutamate 5-semialdehyde + L-Glutamate  (cytosol)
   Genes: WP_010146431.1

10. N-acetylornithine deacetylase (NACODA)
   N-Acetyl-L-glutamate 5-semialdehyde + H2O => Acetate + L-Glutamate 5-semialdehyde  (cytosol)
   Genes: WP_010146054.1

11. L-glutamate 5-semialdehyde dehydratase (spontaneous) (G5SADs)
   L-Glutamate 5-semialdehyde => 1-Pyrroline-5-carboxylate + H+ + H2O  (cytosol)
   Genes: none (spontaneous)

12. Pyrroline-5-carboxylate reductase (P5CR), EC 1.5.1.2
   1-Pyrroline-5-carboxylate + 2 H+ + NADPH => NADP+ + L-Proline  (cytosol)
   Genes: WP_010146862.1 or WP_010148185.1

13. Pyrroline-5-carboxylate reductase(nadh) (P5CRx), EC 1.5.99.8
   1-Pyrroline-5-carboxylate + 2 H+ + NADH => NAD+ + L-Proline  (cytosol)
   Genes: WP_010148185.1

14. Glutamate 5-kinase (GLU5K), EC 2.7.2.11
   ATP + L-Glutamate => ADP + L-Glutamate 5-phosphate  (cytosol)
   Genes: WP_010147606.1

15. Glutamate-5-semialdehyde dehydrogenase (G5SD), EC 1.2.1.41
   L-Glutamate 5-phosphate + H+ + NADPH => L-Glutamate 5-semialdehyde + NADP+ + Phosphate  (cytosol)
   Genes: WP_010147605.1

16. Glutamate 5 semialdehyde dehydrogenase (G5SD2), EC 1.2.1.41
   L-Glutamate 5-phosphate + H+ + NADH => L-Glutamate 5-semialdehyde + NAD+ + Phosphate  (cytosol)
   Genes: WP_010147605.1

17. Ornithine transaminase (ORNTA), EC 2.6.1.13
   2-Oxoglutarate + Ornithine => L-Glutamate + L-Glutamate 5-semialdehyde  (cytosol)
   Genes: WP_010148727.1

18. Aminopeptidase (pro-gly) (AMPTASEPG)
   H2O + L-Prolinylglycine => Glycine + L-Proline  (cytosol)
   Genes: WP_010146455.1

19. Carbamoyl-phosphate synthase (glutamine-hydrolysing) (CBPS), EC 6.3.5.5
   2 ATP + L-Glutamine + H2O + Bicarbonate => 2 ADP + Carbamoyl phosphate + L-Glutamate + 2 H+ + Phosphate  (cytosol)
   Genes: WP_010148597.1 or WP_051125208.1

20. Putrescine Transaminase (PTRCTA), EC 2.6.1.82
   2-Oxoglutarate + Putrescine => 4-Aminobutanal + L-Glutamate  (cytosol)
   Genes: WP_010146049.1

21. Aminobutyraldehyde dehydrogenase (ABUTD), EC 1.2.1.3
   4-Aminobutanal + H2O + NAD+ => 4-Aminobutanoate + 2 H+ + NADH  (cytosol)
   Genes: WP_010149181.1

22. 4-aminobutyrate transaminase (ABTA), EC 2.6.1.19
   4-Aminobutanoate + 2-Oxoglutarate => L-Glutamate + Succinic semialdehyde  (cytosol)
   Genes: WP_010146049.1 or WP_010146431.1

23. Succinate-semialdehyde dehydrogenase (NAD) (SSALx), EC 1.2.1.24
   H2O + NAD+ + Succinic semialdehyde => 2 H+ + NADH + Succinate  (cytosol)
   Genes: WP_010146050.1

24. Succinate-semialdehyde dehydrogenase (NADP) (SSALy), EC 1.2.1.79
   H2O + NADP+ + Succinic semialdehyde => 2 H+ + NADPH + Succinate  (cytosol)
   Genes: WP_010146050.1